Organism: Fusarium phyllophilum. Proteins placed by automatic annotation (unreviewed entries).

Sub-pathway: acetoacetate and fumarate from L-phenylalanine
Step 6 of 6: fumarylacetoacetase (EC 3.7.1.2). Genes: FPHYL_12940 (A0A8H5IHP3), FPHYL_10210 (A0A8H5J6Z5), FPHYL_3852 (A0A8H5K706), FPHYL_1103 (A0A8H5KC51)
  4-fumarylacetoacetate + H2O = acetoacetate + fumarate + H(+) [RHEA:10244]

Not placed at a step:
Other members. Genes: FPHYL_12939 (A0A8H5IGA7), FPHYL_5041 (A0A8H5JZU8), FPHYL_2776 (A0A8H5K6Q8), FPHYL_80 (A0A8H5KEZ3), FPHYL_14090 (A0A8H5MHN8), FPHYL_3508 (A0A8H5NJE7)

Pathway: L-phenylalanine degradation (amino-acid degradation) in Fusarium phyllophilum.
